Glycine biosynthesis in Hyphomicrobium album

Class: Amino-acid biosynthesis. Proteins placed by automatic annotation (unreviewed entries).

Sub-pathway: glycine from L-serine
Step 1 of 1: glycine hydroxymethyltransferase (EC 2.1.2.1). Genes: glyA (GIW81_16990, A0A6I3KNZ2)
  (6R)-5,10-methylene-5,6,7,8-tetrahydrofolate + glycine + H2O = (6S)-5,6,7,8-tetrahydrofolate + L-serine [RHEA:15481]
